UDP-N-acetyl-alpha-D-glucosamine biosynthesis in Klebsiella indica

Class: Nucleotide-sugar biosynthesis. Proteins placed by automatic annotation (unreviewed entries).

Sub-pathway: UDP-N-acetyl-alpha-D-glucosamine from N-acetyl-alpha-D-glucosamine 1-phosphate
Step 1 of 1: UDP-N-acetylglucosamine diphosphorylase (EC 2.7.7.23); glucosamine-1-phosphate N-acetyltransferase (EC 2.3.1.157). Genes: glmU (FE839_20395, A0A5R9LCU2)
  N-acetyl-alpha-D-glucosamine 1-phosphate + UTP + H(+) = UDP-N-acetyl-alpha-D-glucosamine + diphosphate [RHEA:13509]
  alpha-D-glucosamine 1-phosphate + acetyl-CoA = N-acetyl-alpha-D-glucosamine 1-phosphate + CoA + H(+) [RHEA:13725]
